Regulon: Solyc03g116100.2 targets (part 1 of 2)
Species: Solanum lycopersicum
Database: PlantRegMap
Method: promoter scan with the factor's binding motif, no further support

Genes with the motif in their promoter (1833):
Solyc09g089740.2, Solyc06g048680.1, Solyc12g009190.1, Solyc05g041650.1, Solyc09g010550.2, Solyc11g065140.1, Solyc12g057030.1, Solyc08g005270.2, Solyc12g042090.1, Solyc04g039690.1, Solyc08g036570.1, Solyc07g007230.2, Solyc05g041320.1, Solyc05g013110.1, Solyc03g083680.1, Solyc04g024760.1, Solyc00g065610.1, Solyc04g081890.1, Solyc06g068890.1, Solyc09g092560.2, CIP6, Solyc02g077580.1, Solyc11g013340.1, Solyc06g075370.2, Solyc03g059330.1,
ACAT1, Solyc03g119570.1, Solyc01g088720.2, Solyc01g057080.1, Solyc00g020960.1, Solyc12g009390.1, Solyc08g080000.2, ARF8a, Solyc10g006670.1, Solyc10g006540.2, NHX1, Solyc09g055640.1, Solyc09g065920.2, Solyc05g026510.2, Solyc05g052770.1, Solyc10g061890.1, Solyc04g072930.1, Solyc12g010330.1, HYD1, Solyc03g111520.1, Solyc07g065030.2, Solyc06g007650.1, Solyc04g005290.2, Solyc10g044600.1, Solyc03g083860.1,
Solyc09g075630.1, Solyc06g054220.2, Solyc05g055140.1, Solyc04g008850.1, Solyc12g049510.1, Solyc09g010510.2, Solyc02g068620.1, Solyc06g068420.1, Solyc01g095670.2, Solyc12g095890.1, Solyc11g071540.1, Solyc01g005390.2, Solyc11g051160.1, Solyc02g094460.1, Solyc01g005440.2, Solyc01g102460.2, Solyc06g066340.2, Solyc11g010940.1, Solyc01g096790.2, Solyc03g078410.1, Solyc05g012700.2, Solyc04g071210.1, Solyc12g096780.1, Solyc08g048320.1, Solyc07g041150.2,
Solyc04g050420.1, Solyc06g052030.2, Solyc01g108420.2, Solyc03g026020.2, Solyc09g072540.1, Solyc11g045410.1, Solyc09g075480.2, Solyc05g041110.1, Solyc07g054040.1, Solyc03g046320.2, Solyc01g088190.1, Solyc01g009250.2, Solyc02g078320.1, Solyc02g087130.2, Solyc08g014190.2, Solyc07g044960.1, Solyc12g098300.1, Solyc02g093410.2, Solyc09g074520.2, Solyc01g007960.2, Solyc01g057340.2, Solyc02g068640.2, Solyc09g007460.2, Solyc10g055570.1, Solyc03g116220.1,
Solyc05g052160.2, Solyc06g035980.2, Solyc01g068120.2, Solyc01g105020.2, Solyc06g060900.1, Solyc01g098220.1, Solyc06g048730.2, Solyc01g006050.2, Solyc08g065440.2, Solyc06g005610.1, Solyc07g007130.1, Solyc00g047810.1, Solyc03g120430.2, Solyc03g115980.1, Solyc02g082170.1, Solyc07g045590.1, Solyc01g098580.2, MED4, Solyc07g064100.1, Solyc03g058800.1, J, Solyc09g060150.1, Solyc06g008840.2, Solyc06g008500.2, Solyc11g010610.1,
Solyc05g010450.1, Solyc06g008600.2, Solyc09g055480.1, Solyc11g070100.1, LEJA1, Solyc10g038170.1, Solyc12g036850.1, Solyc06g053180.2, Solyc10g050620.1, Solyc08g075090.2, Solyc10g083850.1, Solyc11g006290.1, Solyc11g068360.1, Solyc04g079860.1, Solyc02g089290.2, Solyc12g013880.1, Solyc10g086180.1, Solyc01g106640.2, Solyc08g015850.1, Solyc09g055900.2, Solyc02g065290.1, Solyc00g092890.1, Solyc08g014310.2, Solyc08g062040.1, Solyc12g027580.1,
Solyc11g006510.1, Solyc02g078230.1, Solyc02g005190.1, Solyc06g074030.1, Solyc10g007220.1, ALDH2B7a, Solyc04g078660.1, Solyc01g079340.2, Solyc06g072020.1, Solyc04g024950.1, Solyc02g093970.2, Solyc08g081940.2, CCD7, TRM19, Solyc08g023500.2, Solyc12g006630.1, Solyc08g006140.1, Solyc11g008520.1, Solyc01g066260.2, Solyc04g024370.1, Solyc09g055980.1, Solyc01g007770.2, Solyc04g008590.2, Solyc09g057620.1, Solyc11g039890.1,
AP2a, Solyc06g059960.2, Solyc10g078310.1, Solyc11g030730.1, Solyc01g008290.2, Solyc10g054630.1, Solyc05g041500.1, Solyc11g072480.1, Solyc07g007500.2, Solyc06g076610.2, Solyc08g007910.2, sbt4a, Solyc07g064480.1, Solyc09g089890.1, Solyc04g014470.2, NAP1, Solyc02g077070.2, AMT1-1, Solyc07g065430.2, Solyc04g074980.2, Solyc09g089960.1, Solyc09g018600.1, Solyc05g041260.1, Solyc10g055400.1, Solyc02g062750.2,
Solyc03g123740.2, Solyc02g068820.1, Solyc09g075610.2, Solyc03g044460.1, Solyc12g098410.1, Solyc07g040780.2, Solyc08g016000.1, Solyc05g007880.2, Solyc08g016300.1, Solyc02g084420.2, Solyc11g008670.1, Solyc11g065690.1, Solyc11g056670.1, Solyc06g006000.2, Solyc06g068310.1, Solyc00g010540.1, Solyc01g112220.2, Solyc03g006250.2, Solyc01g056640.1, Solyc11g068670.1, Solyc09g018910.1, Solyc10g017990.1, Solyc10g047800.1, Solyc12g098100.1, Solyc01g014380.2,
Solyc07g021330.1, Solyc04g076440.1, Solyc06g018050.2, Solyc11g008560.1, Solyc10g050930.1, Solyc01g007890.1, Solyc06g007200.2, Solyc05g005850.2, Solyc01g094930.2, Solyc11g044710.1, Solyc12g099220.1, Solyc03g112440.1, Solyc09g011520.2, Solyc06g084160.2, Solyc00g014800.1, ER5, Solyc08g062010.1, Solyc05g046340.1, Solyc10g086770.1, Solyc03g005890.1, SODCC.1, Solyc03g116340.2, Solyc11g064980.1, Solyc04g025230.1, Solyc02g069000.1,
Solyc05g023600.1, Solyc09g092420.1, Solyc10g081110.1, Solyc08g081550.2, NRAMP1, Solyc03g121510.2, Solyc07g038190.2, Solyc10g006150.2, Solyc07g007980.2, Solyc03g118140.2, Solyc04g074320.1, Solyc11g015900.1, Solyc09g075000.2, Solyc09g074200.1, Solyc04g055110.2, Solyc09g015560.1, Solyc06g033940.1, Solyc01g098230.2, Solyc03g117180.2, Solyc02g062450.1, Solyc10g079390.1, Solyc04g045600.2, Solyc03g082950.2, Solyc01g017850.1, Solyc12g088960.1,
Solyc00g049520.2, Solyc02g064600.2, Solyc02g077950.1, Solyc12g015680.1, Solyc02g085850.1, Solyc01g014600.1, Solyc09g065180.2, Solyc05g041670.1, Solyc02g087120.2, Solyc09g005010.2, Solyc08g069060.2, Solyc00g005040.2, Solyc00g015750.1, Solyc08g016370.1, Solyc12g019480.1, Solyc08g005080.1, Solyc04g039710.1, Solyc01g008810.2, Solyc01g014070.1, Solyc12g011420.1, Solyc02g080500.2, Solyc07g043160.1, Solyc01g088100.2, Solyc02g094770.1, Solyc03g095340.1,
Solyc03g098240.2, Solyc05g024200.1, Solyc09g082220.1, Solyc04g050140.2, Solyc12g016200.1, Solyc09g061350.1, Solyc08g077480.2, Solyc07g017790.1, Solyc05g007580.1, Solyc03g098000.2, ABCI5, Solyc11g040040.1, Solyc11g005910.1, MBP20, Solyc03g044270.2, Solyc01g094820.2, Solyc01g009440.1, Solyc07g049710.2, Solyc02g085620.2, ETR6, Solyc06g009820.2, Solyc11g030660.1, Solyc03g093810.1, Solyc11g012870.1, Solyc08g074620.1,
Solyc11g065160.1, Psy1, Solyc11g040220.1, Solyc02g067060.2, Solyc10g038110.1, Solyc12g010760.1, Solyc01g105440.1, MKK2, Solyc02g069020.2, Solyc04g079340.2, Solyc08g067100.2, Solyc02g055350.1, Solyc10g007510.1, Solyc10g050920.1, Solyc01g090180.2, Solyc01g098900.2, Solyc09g060100.2, Solyc01g110230.1, Solyc04g078860.2, Solyc10g018780.1, Solyc06g005100.2, Solyc11g010550.1, Solyc04g007700.2, Solyc10g076200.1, Solyc02g068710.2,
Solyc01g088820.2, Solyc06g009850.1, Solyc01g006030.2, Solyc02g014320.1, Solyc01g066630.1, Solyc03g121950.2, Solyc11g017270.1, Solyc02g032830.1, Solyc10g050250.1, Solyc02g078810.2, Solyc12g015800.1, Solyc01g016400.1, Solyc05g018550.2, Solyc03g115470.2, Solyc01g007000.2, Solyc04g008470.2, Solyc05g055920.2, Solyc02g093680.2, Solyc07g018230.1, Solyc09g005280.2, Solyc01g108300.2, Solyc07g066140.1, Solyc07g006410.1, Solyc03g005740.1, Solyc03g116240.2,
Solyc09g056440.1, Solyc08g006730.1, Solyc04g015360.2, TPI, Solyc04g007880.2, Solyc08g083010.2, Solyc02g072000.2, Solyc04g024980.1, Solyc10g074880.1, Solyc05g054380.1, Solyc08g082640.2, Solyc03g093970.2, Solyc09g012040.1, Solyc08g082280.2, Solyc10g045310.1, Solyc07g042140.1, Solyc00g090110.1, Solyc01g057420.1, Solyc06g071720.1, Solyc12g062990.1, Solyc00g121730.1, Solyc04g024800.1, Solyc04g016210.2, Solyc06g060450.2, Solyc12g098690.1,
Solyc11g062090.1, Solyc08g016310.2, Solyc06g083550.1, Solyc00g071180.2, Solyc08g008220.2, Solyc10g018340.1, Solyc08g080290.2, Solyc11g008010.1, Solyc05g010110.1, Solyc04g010140.1, Solyc05g054860.1, Solyc09g042420.1, Solyc08g081310.2, Solyc02g087840.2, Solyc07g065490.2, Solyc01g087760.2, Solyc04g050760.2, Solyc05g023620.1, Solyc11g068520.1, Solyc05g050510.2, Solyc04g016560.1, Solyc07g064050.2, Solyc10g054610.1, Solyc10g008710.2, Solyc04g007830.2,
Solyc04g076270.1, Solyc05g018590.2, Solyc12g009830.1, Solyc12g006430.1, Solyc02g091740.2, Solyc06g031690.2, Solyc03g033280.1, Solyc05g050270.1, Solyc10g085450.1, Solyc11g017340.1, Solyc07g043280.1, Solyc03g033250.1, Solyc08g076870.1, Solyc07g008830.1, Solyc08g074770.1, Solyc07g043580.2, Solyc07g064470.2, Solyc12g038830.1, Solyc05g047630.1, Solyc05g014700.2, Solyc04g007470.2, Solyc04g007510.2, Solyc07g052410.2, Solyc09g012030.1, Solyc09g010320.2,
Solyc08g067570.1, Solyc01g109820.1, Solyc02g094520.2, Solyc12g008690.1, Solyc07g065480.2, Solyc11g017410.1, Solyc01g022760.1, Solyc11g064830.1, Solyc12g070080.1, Solyc02g078740.2, Solyc01g016360.1, Solyc09g042650.1, Solyc02g094180.2, Solyc01g068100.2, Solyc10g049260.1, Solyc03g116820.2, Solyc03g032000.2, Solyc09g018740.1, Solyc08g045680.1, Solyc04g074750.2, Solyc06g072360.2, Solyc06g050500.2, Solyc06g051250.1, Solyc03g006000.2, Solyc02g071510.2,
Solyc04g076600.1, Solyc08g081370.1, TPS35, Solyc00g178340.1, Solyc01g108450.2, Glb2, Solyc12g036350.1, Solyc12g040860.1, Solyc09g090670.2, Solyc05g024260.2, Solyc09g010160.1, Solyc10g044940.1, Solyc10g080230.1, Solyc05g017990.2, Solyc07g066680.1, Solyc01g094240.2, Solyc01g067340.1, Solyc11g050990.1, Solyc04g051290.1, Solyc04g078060.1, Solyc01g017000.1, Solyc09g011340.2, Solyc07g005690.2, Solyc09g005470.2, Solyc03g077940.1,
Solyc01g068050.2, Solyc03g013630.2, Solyc11g005520.1, Solyc01g106390.2, Solyc09g091750.2, Solyc04g049640.1, TH2, DHAR2, Solyc05g009800.2, TGA2, Solyc10g055660.1, CURL3, Solyc06g073970.1, AP2e, Solyc12g062940.1, Solyc04g052920.1, Solyc09g090760.2, Solyc09g008080.2, Solyc01g108330.2, Solyc03g025890.1, Solyc10g044430.1, Solyc01g106450.2, Solyc05g006610.2, Solyc07g055200.2, Solyc08g062800.2,
Solyc06g066490.1, Solyc02g037490.1, Solyc02g093250.2, Solyc07g025090.1, Solyc10g047100.1, Solyc09g064840.2, Solyc04g011770.2, Solyc10g085010.1, Solyc04g017990.1, Solyc07g007800.2, Solyc03g064010.2, Solyc03g113240.2, Solyc07g045010.2, Solyc12g098950.1, Solyc03g093200.2, Solyc04g025860.1, Solyc03g034150.1, Solyc07g066330.2, Solyc06g065100.2, Solyc08g022100.1, Solyc01g087550.2, Solyc05g008770.2, Solyc06g035840.1, Solyc11g021040.1, Solyc05g025940.1,
Solyc04g056710.1, Solyc07g054770.1, p69d, Solyc09g075860.2, Solyc07g006630.2, Solyc00g036320.1, Solyc01g059840.1, Solyc04g018220.1, Solyc11g068530.1, Solyc10g037880.1, Solyc12g006320.1, Solyc12g098110.1, Solyc09g074190.1, Solyc09g091260.2, Solyc09g092390.2, Solyc05g016050.1, Solyc04g078310.2, Solyc01g096130.2, Solyc05g009150.2, Solyc11g045580.1, Solyc09g091250.2, Solyc01g007190.2, Solyc01g099340.2, Solyc03g104820.1, GID2,
Solyc01g005580.2, Solyc02g077930.1, Solyc01g017590.1, Solyc00g090630.1, SAP10, Solyc06g011490.2, TBP1, Solyc11g044570.1, Solyc03g115130.2, Solyc10g080690.1, Solyc05g032850.2, Solyc11g007030.1, Solyc04g082160.2, Solyc07g019560.1, Solyc04g009820.2, Solyc03g117500.1, Solyc07g066230.2, Solyc12g056950.1, Solyc05g006900.1, Solyc07g049390.1, Solyc10g018330.1, Solyc02g068240.2, Solyc07g009180.1, Solyc12g038600.1, Solyc10g051080.1,
Solyc05g018580.1, Solyc10g005620.2, Solyc01g100940.2, Solyc12g010180.1, Solyc01g103200.2, Solyc08g082180.2, Solyc04g049770.2, Solyc06g074230.2, exp12, Solyc01g090680.2, Solyc07g053540.1, Solyc03g116020.2, Solyc03g098290.2, Solyc04g051680.2, Solyc07g008020.2, Solyc01g098460.2, Solyc04g050330.1, Solyc12g096020.1, Solyc06g068530.1, Solyc10g083700.2, Solyc08g065130.1, Solyc05g015990.1, Solyc07g052580.1, Solyc01g089870.2, Solyc09g074070.1,
Solyc00g008690.1, Solyc08g062920.2, Solyc01g066690.2, Solyc07g061890.1, Solyc10g049760.1, Solyc11g007130.1, Solyc01g068010.1, Solyc07g007050.1, sbt4c, HDS, Solyc09g007930.2, Solyc06g074370.1, Solyc03g045100.1, Solyc10g036690.1, Solyc06g053930.2, LAT61, Solyc08g006360.1, Solyc10g007070.2, Solyc11g007480.1, Solyc01g066880.2, Solyc05g013490.2, TCP15, Solyc09g009200.1, Solyc10g049490.1, Solyc10g008930.1,
Solyc08g069190.1, Solyc07g063430.2, Solyc04g009660.2, Solyc11g013450.1, Solyc07g017440.1, Solyc11g069600.1, Solyc02g070660.2, Solyc05g052760.2, Solyc07g063080.2, Solyc02g089660.1, Solyc03g116650.1, Solyc12g007020.1, Solyc12g019410.1, Solyc07g015800.1, Solyc06g063050.2, Solyc08g028890.1, Solyc02g036210.1, Solyc02g071310.2, Solyc06g074530.1, Solyc02g091620.1, Solyc08g005760.1, Solyc06g011590.1, Solyc02g062670.2, Solyc09g010480.1, Solyc03g007180.1,
LRP, NAC4, Solyc01g021700.1, AREB1, Solyc04g039920.1, Solyc07g040940.2, Solyc07g006330.1, Solyc05g025620.1, Solyc06g024370.1, Solyc02g062910.1, Solyc06g050740.1, Solyc08g068280.1, Solyc09g074590.1, Solyc05g007350.1, Solyc10g005150.1, Solyc05g015810.1, Solyc02g080970.2, Solyc08g008070.1, Solyc06g036470.1, Solyc05g010100.2, Solyc03g005260.2, Solyc06g072530.2, Solyc00g032230.1, Solyc05g056360.1, ERN1,
Solyc01g097840.2, GGH3, Solyc01g110370.2, Solyc03g097330.1, Solyc04g008560.2, Solyc02g094390.2, Solyc06g011480.1, Solyc02g067160.2, Solyc12g019530.1, Solyc01g112100.2, Solyc02g079430.2, Solyc10g078740.1, Solyc01g065530.2, Solyc04g016530.2, Solyc11g006620.1, Solyc03g096630.1, Solyc02g086120.2, Solyc05g055890.2, FZY, Solyc10g050640.1, Solyc11g071230.1, Solyc12g015890.1, Solyc08g078220.2, Solyc00g031390.1, Solyc10g075070.1,
Solyc08g075590.1, Solyc03g033370.2, Solyc03g120100.2, Solyc07g061840.1, Solyc02g067410.1, Solyc02g076850.1, Solyc08g067930.2, Solyc02g005350.2, AG1, ABCI2, Solyc10g077050.1, Solyc12g098780.1, Solyc11g068890.1, Solyc05g052830.2, Solyc08g062060.1, Solyc11g043050.1, Solyc08g066960.2, Solyc10g078900.1, Solyc03g096650.1, Solyc01g079490.2, Solyc06g072160.2, Solyc00g171710.1, Solyc07g042030.1, Solyc04g024480.1, ERF4,
ADH3F1a, Solyc10g039430.1, Solyc11g040180.1, Solyc10g007560.1, Solyc08g066900.1, Solyc04g009880.1, Solyc10g012440.1, Solyc01g086880.1, Solyc01g058260.2, Solyc01g020550.1, fin1, Solyc09g007060.2, CIF1, Solyc05g054700.2, Solyc07g017630.1, Solyc02g082830.1, Solyc01g010980.1, Solyc02g071590.1, Solyc12g021150.1, Solyc00g027970.1, Solyc11g007860.1, Solyc05g014020.1, Solyc11g072960.1, Solyc04g077780.2, Solyc11g069970.1,
SBPase, Solyc11g071940.1, Solyc05g055160.2, Solyc05g015900.2, Solyc09g059540.1, Solyc10g017560.1, Solyc03g082460.1, Solyc04g063230.2, Solyc12g098630.1, Solyc10g074810.1, Solyc01g009530.1, Solyc11g008980.1, Solyc12g077490.1, Solyc03g059120.1, Solyc07g019520.1, Solyc09g074490.2, Solyc04g016060.1, Solyc03g120010.2, Solyc00g027660.1, Solyc01g014010.1, Solyc01g105750.1, cellulase, Solyc01g086860.2, Solyc09g072550.1, Solyc12g042860.1,
Solyc00g024690.1, PIP2-4, Solyc03g033540.2, Solyc02g071960.1, Solyc01g098750.2, Solyc01g109020.1, Solyc12g049480.1, Solyc01g104020.2, Solyc12g015640.1, Solyc00g036540.1, Solyc04g072650.1, Solyc10g012030.2, Solyc07g041360.1, Solyc09g010730.1, Solyc07g063480.2, Solyc04g074670.2, Solyc12g096890.1, TCP22, Solyc08g008130.2, Solyc01g011430.2, Solyc09g055690.1, Solyc01g097000.2, Solyc03g118690.2, Solyc09g065500.1, GGP1,
Solyc11g039710.1, Solyc01g111030.1, Solyc08g068960.2, Solyc11g071730.1, Solyc10g055480.1, Solyc01g008050.2, Solyc07g025410.1, Solyc12g009000.1, Solyc05g008410.1, Solyc05g032620.1, Solyc08g061410.1, Solyc03g112870.2, Solyc02g080860.1, Solyc06g064590.1, Solyc01g101100.2, Solyc04g078770.2, Solyc00g006550.1, Solyc11g010790.1, Solyc09g031740.1, Solyc07g048100.1, Solyc08g077950.1, Solyc10g078580.1, Solyc08g068350.2, Solyc05g015240.1, Solyc12g096160.1,
Solyc05g010430.2, Solyc10g084590.2, Solyc06g062720.1, Solyc01g088840.1, Solyc01g108220.2, Solyc10g006350.2, Solyc03g031790.1, Solyc07g014620.1, Solyc04g049750.2, Solyc08g007560.1, Solyc11g006830.1, Solyc12g008600.1, Solyc03g058710.1, Solyc04g081700.2, Solyc06g009090.1, Solyc08g067540.1, BR1, ABCB14, Solyc08g081390.2, Solyc11g010400.1, Solyc00g110870.2, Solyc11g008600.1, TCP20, Solyc10g012370.2, Solyc02g094270.1,
Solyc08g082610.2, YABBY2, FBA7, Solyc01g007750.2, Solyc04g008260.2, Solyc11g068750.1, Solyc01g081360.1, Solyc10g018600.1, Solyc08g081630.1, Solyc07g042820.2, Solyc02g086500.2, Solyc05g015840.2, Solyc12g096330.1, Solyc11g056240.1, Solyc06g005350.2, Solyc09g074550.2, Solyc09g098110.2, Solyc00g006520.1, Solyc04g014620.1, Solyc06g036170.1, Solyc00g257110.2, Solyc01g104150.2, Solyc08g007170.1, Solyc12g005730.1, Solyc06g063300.2,
Solyc02g084740.2, Solyc11g013640.1, Solyc06g074040.1, Solyc00g145170.1, Solyc07g006830.2, Solyc05g055680.2, ABCC7, Solyc01g111270.2, Solyc12g094670.1, Solyc11g012040.1, Solyc04g015650.1, Solyc02g069200.1, Solyc08g048030.1, Solyc06g007760.2, Solyc09g074600.1, Solyc01g006720.2, Solyc04g009770.2, Solyc03g112260.2, Solyc08g082670.2, Solyc11g069480.1, Solyc07g052280.1, Solyc04g005330.2, Solyc03g117690.2, Solyc02g050120.1, Solyc11g010250.1
